# Amino acid metabolism > biosynthesis > aspartate family > asparagine > omega-amidase

Organism: Ananas comosus
Source: MapMan bin assignment (PLAZA 5.0)

Genes assigned to this bin (2):
- Aco002599
- Aco003948

Identifier: 4.1.2.1.4
Parent bin: Amino acid metabolism > biosynthesis > aspartate family > asparagine
